A KEGG organism pathway
Organism: Synechococcus sp. CB0101 (Prokaryotes > Bacteria > Cyanobacteriota > Synechococcus)
Derived from the reference map by orthology, which does not show that the pathway is active here.

## Genes
  CB0101_03470: choloylglycine hydrolase family protein [K01442; EC 3.5.1.24]

Name of this pathway: Secondary bile acid biosynthesis - Synechococcus sp. CB0101
KEGG pathway sync00121
Class: Metabolism > Lipid metabolism
